Phenylalanine metabolism - Streptomyces alboniger
KEGG pathway salw00360
Organism: Streptomyces alboniger (Prokaryotes > Bacteria > Actinomycetota > Streptomyces)
Projected from a reference pathway through KEGG orthologs, so not all of it need apply to this organism.
Class: Metabolism > Amino acid metabolism

Phenylacetate degradation, phenylaxetate => acetyl-CoA/succinyl-CoA (module M00878, partly present):
Step 1: Phenylacetic acid => Phenylacetyl-CoA. ATP + Phenylacetic acid + CoA <=> AMP + Diphosphate + Phenylacetyl-CoA (R02539, EC 6.2.1.30). Catalysed by phenylacetate-CoA ligase: paaF (CP975_32705).
Step 2: Phenylacetyl-CoA => 2-(1,2-Epoxy-1,2-dihydrophenyl)acetyl-CoA. Phenylacetyl-CoA + Oxygen + NADPH + H+ <=> 2-(1,2-Epoxy-1,2-dihydrophenyl)acetyl-CoA + H2O + NADP+ (R09838, EC 1.14.13.149). Catalysed by ring-1,2-phenylacetyl-CoA epoxidase subunit PaaA: CP975_17980; ring-1,2-phenylacetyl-CoA epoxidase subunit PaaB: CP975_17975; ring-1,2-phenylacetyl-CoA epoxidase subunit PaaC: paaI (CP975_17970); ring-1,2-phenylacetyl-CoA epoxidase subunit PaaD: paaJ (CP975_17965); ring-1,2-phenylacetyl-CoA epoxidase subunit PaaE: CP975_17960.
Step 3: 2-(1,2-Epoxy-1,2-dihydrophenyl)acetyl-CoA <=> 2-Oxepin-2(3H)-ylideneacetyl-CoA (R09837, EC 5.3.3.18). Catalysed by 2-(1,2-epoxy-1,2-dihydrophenyl)acetyl-CoA isomerase: CP975_15200, CP975_23320.
Step 4: 2-Oxepin-2(3H)-ylideneacetyl-CoA => 3-Oxo-5,6-dehydrosuberyl-CoA semialdehyde. Reaction R09836. No gene is listed for this step.
Step 5: 3-Oxo-5,6-dehydrosuberyl-CoA semialdehyde => 3-Oxo-5,6-dehydrosuberyl-CoA. Reaction R09820. No gene is listed for this step.
Step 6: 3-Oxo-5,6-dehydrosuberyl-CoA => 5-Carboxy-2-pentenoyl-CoA. 3-Oxo-5,6-dehydrosuberyl-CoA + CoA <=> 5-Carboxy-2-pentenoyl-CoA + Acetyl-CoA (R09839, EC 2.3.1.223). Catalysed by 2-(1,2-epoxy-1,2-dihydrophenyl)acetyl-CoA isomerase: CP975_15200, CP975_23320.
Step 7: 5-Carboxy-2-pentenoyl-CoA => (3S)-3-Hydroxyadipyl-CoA. 5-Carboxy-2-pentenoyl-CoA + H2O <=> (3S)-3-Hydroxyadipyl-CoA (R06942, EC 4.2.1.17). Catalysed by enoyl-CoA hydratase: CP975_25010.
Step 8: (3S)-3-Hydroxyadipyl-CoA => 3-Oxoadipyl-CoA. (3S)-3-Hydroxyadipyl-CoA + NAD+ <=> 3-Oxoadipyl-CoA + NADH + H+ (R06941, EC 1.1.1.157). Catalysed by 3-hydroxybutyryl-CoA dehydrogenase: CP975_06110, CP975_18005, CP975_24590, CP975_29955, CP975_33900.
Step 9: 3-Oxoadipyl-CoA => Succinyl-CoA. Reaction R00829. No gene is listed for this step.

Further reactions:
  trans-Cinnamate => cis-3-(3-Carboxyethenyl)-3,5-cyclohexadiene-1,2-diol. trans-Cinnamate + Oxygen + NADH + H+ <=> cis-3-(3-Carboxyethenyl)-3,5-cyclohexadiene-1,2-diol + NAD+ (R06783, EC 1.14.12.19). Catalysed by 3-phenylpropionate/trans-cinnamate dioxygenase ferredoxin reductase component: CP975_09235, CP975_11060; 3-phenylpropionate/trans-cinnamate dioxygenase ferredoxin component: CP975_05095, CP975_08155.
  Phenylpropanoate => cis-3-(Carboxy-ethyl)-3,5-cyclo-hexadiene-1,2-diol. Phenylpropanoate + Oxygen + NADH + H+ <=> cis-3-(Carboxy-ethyl)-3,5-cyclo-hexadiene-1,2-diol + NAD+ (R06782, EC 1.14.12.19). Catalysed by 3-phenylpropionate/trans-cinnamate dioxygenase ferredoxin reductase component: CP975_09235, CP975_11060; 3-phenylpropionate/trans-cinnamate dioxygenase ferredoxin component: CP975_05095, CP975_08155.
  Phenylpyruvate <=> L-Phenylalanine. L-Phenylalanine + 2-Oxoglutarate <=> Phenylpyruvate + L-Glutamate (R00694, EC 2.6.1.1, 2.6.1.9). Catalysed by aspartate aminotransferase: CP975_03140, CP975_20905; histidinol-phosphate aminotransferase: CP975_07835, CP975_08945, hisC (CP975_17410).
  Phenylpyruvate => 2-Hydroxyphenylacetate. Phenylpyruvate + Oxygen <=> 2-Hydroxyphenylacetate + CO2 (R01372, EC 1.13.11.27). Catalysed by 4-hydroxyphenylpyruvate dioxygenase: hppD (CP975_13190), hppD (CP975_32340).
  2-Phenylacetamide => Phenylacetic acid. 2-Phenylacetamide + H2O <=> Phenylacetic acid + Ammonia (R02540, EC 3.5.1.4). Catalysed by amidase: CP975_31695, CP975_32125.
  L-Phenylalanine => 2-Phenylacetamide. L-Phenylalanine + Oxygen <=> 2-Phenylacetamide + CO2 (R00698, EC 1.11.1.21). Catalysed by catalase-peroxidase: katG (CP975_02270).
  Phenethylamine <=> Phenylacetaldehyde. Phenethylamine + Oxygen + H2O <=> Phenylacetaldehyde + Ammonia + Hydrogen peroxide (R02613, EC 1.4.3.21). Catalysed by primary-amine oxidase: CP975_28445.
  L-Phenylalanine => L-Tyrosine. Tetrahydrobiopterin + L-Phenylalanine + Oxygen <=> Dihydrobiopterin + L-Tyrosine + H2O (R01795, EC 1.14.16.1). Catalysed by phenylalanine-4-hydroxylase: CP975_22800.

Other genes on the map:
  CP975_07840: NAD(P)/FAD-dependent oxidoreductase [K29126; EC 1.4.3.11]
